Organism: Prasinoderma coloniale
Source: MapMan bin assignment (PLAZA 5.0)

Acetyl-CoA carboxylase (2):
PRCOL_00001984, PRCOL_00006044

MapMan bin: Secondary metabolism > phenolics > flavonoid biosynthesis > polyketide/acetate pathway
Identifier: 9.2.2.1
Parent bin: Secondary metabolism > phenolics > flavonoid biosynthesis
Child terms with annotated genes: Secondary metabolism > phenolics > flavonoid biosynthesis > polyketide/acetate pathway > acetyl-CoA carboxylase (ACC) (2)
